Teichoic acid biosynthesis - Deinococcus geothermalis
KEGG pathway dge00552
Organism: Deinococcus geothermalis (Prokaryotes > Bacteria > Deinococcota > Deinococcus)
The steps and any description are KEGG's general ones. This genome's genes are matched to them by orthology.
Class: Metabolism > Glycan biosynthesis and metabolism

Reactions
* di-trans,poly-cis-Undecaprenyl diphosphate => di-trans,poly-cis-Undecaprenyl phosphate. di-trans,poly-cis-Undecaprenyl diphosphate + H2O <=> di-trans,poly-cis-Undecaprenyl phosphate + Orthophosphate (R05627, EC 3.6.1.27). Catalysed by undecaprenyl-diphosphatase: Dgeo_1051.
* N-Acetyl-alpha-D-glucosaminyl-diphospho-ditrans,octacis-undecaprenol + UDP-N-acetyl-D-mannosamine => N-Acetyl-beta-D-mannosaminyl-(1->4)-N-acetyl-alpha-D-glucosaminyl-diphospho-ditrans,octacis-undecaprenol. UDP-N-acetyl-D-mannosamine + N-Acetyl-alpha-D-glucosaminyl-diphospho-ditrans,octacis-undecaprenol <=> N-Acetyl-beta-D-mannosaminyl-(1->4)-N-acetyl-alpha-D-glucosaminyl-diphospho-ditrans,octacis-undecaprenol + UDP (R06129, EC 2.4.1.187). Catalysed by N-acetylglucosaminyldiphosphoundecaprenol N-acetyl-beta-D-mannosaminyltransferase: Dgeo_1066, Dgeo_2647.
* UDP-D-glucose + 1,2-Diacyl-sn-glycerol => beta-Glc-DAG. UDP-D-glucose + 1,2-Diacyl-sn-glycerol <=> UDP + beta-Glc-DAG (R12898, EC 2.4.1.315). Catalysed by processive 1,2-diacylglycerol beta-glucosyltransferase: Dgeo_1184.
* UDP-D-glucose + beta-Glc-DAG => Glc2-DAG. UDP-D-glucose + beta-Glc-DAG <=> UDP + Glc2-DAG (R12899, EC 2.4.1.315). Catalysed by processive 1,2-diacylglycerol beta-glucosyltransferase: Dgeo_1184.
* UDP-D-glucose + 1,2-Diacyl-sn-glycerol => alpha-Glc-DAG. UDP-D-glucose + 1,2-Diacyl-sn-glycerol <=> UDP + alpha-Glc-DAG (R12902, EC 2.4.1.337). Catalysed by 1,2-diacylglycerol 3-alpha-glucosyltransferase: Dgeo_0559, Dgeo_2160.

Other genes on the map
* Dgeo_1232: cell envelope-related transcriptional attenuator [K01005; EC 2.7.8.-]
